# Carbohydrate metabolism > sucrose metabolism

Organism: Medicago truncatula
Source: MapMan bin assignment (PLAZA 5.0)

Carbohydrate metabolism > sucrose metabolism > triose-phosphate translocation (2):
Medtr5g044220, Medtr4g088350

Carbohydrate metabolism > sucrose metabolism > biosynthesis (19):
Medtr6g035305 Medtr5g069055 Medtr1g040560 Medtr1g054980 Medtr5g077000 Medtr4g115620 Medtr3g064490 Medtr8g104540 Medtr6g009330 Medtr3g047380 Medtr2g096940 Medtr1g061050 Medtr5g069050 Medtr5g091340 Medtr3g118200 Medtr5g099590 Medtr2g008030 Medtr3g064480 Medtr5g096670

Carbohydrate metabolism > sucrose metabolism > translocation (1):
Medtr8g468330

Carbohydrate metabolism > sucrose metabolism > degradation (44):
Medtr1g015910, Medtr1g015970, Medtr1g015980, Medtr1g025140, Medtr1g057810, Medtr1g059700, Medtr1g069490, Medtr1g069745, Medtr1g076850, Medtr1g084610, Medtr1g088170, Medtr1g095970, Medtr1g096140, Medtr1g101950, Medtr1g105150, Medtr2g044070, Medtr2g098950, Medtr2g099950, Medtr3g008530, Medtr3g064610, Medtr3g117710, Medtr4g067310, Medtr4g075540, Medtr4g097900, Medtr4g101630,
Medtr4g123030, Medtr4g124660, Medtr5g009000, Medtr5g066380, Medtr5g076830, Medtr5g079460, Medtr6g088795, Medtr6g089480, Medtr6g478000, Medtr6g478020, Medtr6g478030, Medtr7g075860, Medtr7g105050, Medtr7g108930, Medtr7g111890, Medtr8g014530, Medtr8g017410, Medtr8g092170, Medtr8g102460

Carbohydrate metabolism > sucrose metabolism > regulation of sucrose/starch partitioning (3):
- Medtr3g464770
- Medtr5g071900
- Medtr8g066450

Identifier: 3.1
Parent bin: Carbohydrate metabolism
Child terms with annotated genes: Carbohydrate metabolism > sucrose metabolism > triose-phosphate translocation (2); Carbohydrate metabolism > sucrose metabolism > biosynthesis (19); Carbohydrate metabolism > sucrose metabolism > translocation (1); Carbohydrate metabolism > sucrose metabolism > degradation (44); Carbohydrate metabolism > sucrose metabolism > regulation of sucrose/starch partitioning (3)
